A KEGG organism pathway
Organism: Ylistrum balloti (Ballot's saucer scallop) (Eukaryotes > Animals > other Protostomes > Mollusks)
The steps and any description are KEGG's general ones. This genome's genes are matched to them by orthology.
Only part of this genome's gene assignments is listed here.

## Interactions and regulation (reference wiring, genes placed by orthology)
  Urodilatin activates 132543023 [NPR1] group (132543023 [NPR1], 132544681 [NPR1], 132548393 [NPR1], 132553699 [NPR1], 132554172 [NPR1], 132554393 [NPR1], 132557597 [NPR1], 132557893 [NPR1], 132559211 [NPR1], 132561148 [NPR1]).
  132543023 [NPR1] group activates 3',5'-Cyclic GMP.
  3',5'-Cyclic GMP activates 132543952 [PRKG1]/132551358 [PRKG1].
  132553506 [SSTR4]/132549556 [SSTR5] activates 132547285 [GNAI] group (132547285 [GNAI], 132557053 [GNAI], 132562487 [GNB1], 132543124 [GNB5]).
  132547285 [GNAI] group inhibits 132544906 [ADCY1] group (132544906 [ADCY1], 132559691 [ADCY2], 132556038 [ADCY3], 132560857 [ADCY6], 132553151 [ADCY9]).
  132544906 [ADCY1] group activates 3',5'-Cyclic AMP.
  3',5'-Cyclic AMP activates 132550985 [PKA].
  132547212 [CRHR2] activates 132554881 [GNA11]/132562487 [GNB1]/132543124 [GNB5], 132547285 [GNAI] group and 132564017 [GNAS]/132562487 [GNB1]/132543124 [GNB5].
  132564017 [GNAS]/132562487 [GNB1]/132543124 [GNB5] activates 132544906 [ADCY1] group.
  L-Noradrenaline/L-Adrenaline activates 132561902 [ADRA1A]/132543024 [ADRA1B] and 132546422 [ADRB1]/132561903 [ADRB2].
  132546422 [ADRB1]/132561903 [ADRB2] activates 132564017 [GNAS]/132562487 [GNB1]/132543124 [GNB5] and 132547285 [GNAI] group.
  132561902 [ADRA1A]/132543024 [ADRA1B] activates 132554881 [GNA11]/132562487 [GNB1]/132543124 [GNB5].
  132545066 [NPR2]/132545111 [NPR2] activates 3',5'-Cyclic GMP.
  132551925 [HCRTR2]/132565352 [HCRTR2] activates 132554881 [GNA11]/132562487 [GNB1]/132543124 [GNB5] and 132564017 [GNAS]/132562487 [GNB1]/132543124 [GNB5].
  Dopamine activates 132552386 [DRD1] and 132564031 [DRD3].
  132564031 [DRD3] activates 132547285 [GNAI] group.
  132552386 [DRD1] activates 132564017 [GNAS]/132562487 [GNB1]/132543124 [GNB5].
  132552386 [DRD1] activates 132554881 [GNA11]/132562487 [GNB1]/132543124 [GNB5].
  132547285 [GNAI] group activates 132545014 [NOS1].
  132544751 [AVPR1A]/132544253 [AVPR1B] activates 132564017 [GNAS]/132562487 [GNB1]/132543124 [GNB5].
  beta-Endorphin activates 132551651 [OPRL1].
  132551651 [OPRL1] activates 132554881 [GNA11]/132562487 [GNB1]/132543124 [GNB5] and 132547285 [GNAI] group.
  132547365 [TSHR] activates 132564017 [GNAS]/132562487 [GNB1]/132543124 [GNB5] and 132554881 [GNA11]/132562487 [GNB1]/132543124 [GNB5].
  3',5'-Cyclic AMP activates 132547367 [RAPGEF4].
  132543049 [CCKBR] activates 132554881 [GNA11]/132562487 [GNB1]/132543124 [GNB5] and 132553445 [GNA12]/132562487 [GNB1]/132543124 [GNB5].
  132553445 [GNA12]/132562487 [GNB1]/132543124 [GNB5] activates 132543572 [RHOA].
  132545045 [CCKAR] group (132545045 [CCKAR], 132549208 [CCKAR], 132550981 [CCKAR], 132558907 [CCKAR], 132543049 [CCKBR]) activates 132554881 [GNA11]/132562487 [GNB1]/132543124 [GNB5] and 132553445 [GNA12]/132562487 [GNB1]/132543124 [GNB5].
  Estradiol-17beta activates 132551827 [ESR1].
  132546270 [ADIPOQ] activates 132545214 [ADIPOR].
  132545214 [ADIPOR] activates 132558631 [APPL1].
  132558631 [APPL1] activates 132560498 [STK11].

## Genes
  132543127: type I thyroxine 5'-deiodinase [K01562; EC 1.21.99.4]
  132561902: adrenergic receptor alpha-1A [K04135]
  132543024: alpha-1A adrenergic receptor-like [K04136]
  132546422: adrenergic receptor beta-1 [K04141]
  132561903: adrenergic receptor beta-2 [K04142]
  132552386: dopamine receptor D1 [K04144]
  132564031: dopamine receptor D3 [K04146]
  132545045: gastrin/cholecystokinin type B receptor-like [K04194]
  132549208: uncharacterized protein LOC132549208 [K04194]
  132550981: QRFP-like peptide receptor [K04194]
  132558907: neuropeptide Y receptor type 1-like [K04194]
  132543049: cholecystokinin B receptor [K04195]
  132551651: nociceptin receptor [K04216]
  132553506: somatostatin receptor 4 [K04220]
  132549556: somatostatin receptor 5 [K04221]
  132544751: cephalotocin receptor 1-like [K04226]
  132544253: arginine vasopressin receptor 1B [K04227]
  132551925: probable G-protein coupled receptor 21 [K04239]
  132565352: orexin receptor type 2-like [K04239]
  132547365: thyrotropin receptor [K04249]
  132550985: cAMP-dependent protein kinase catalytic subunit 1 isoform X1 [K04345; EC 2.7.11.11]
  132553445: guanine nucleotide-binding protein subunit alpha-12 [K04346]
  132547367: Rap guanine nucleotide exchange factor 4 [K04351]
  132543572: Ras homolog gene family, member A [K04513]
  132559489: insulin-like peptide receptor [K04527; EC 2.7.10.1]
  132562487: guanine nucleotide-binding protein G(I)/G(S)/G(T) subunit beta-1 [K04536]
  132543124: guanine nucleotide-binding protein subunit beta-5 [K04539]
  132547212: corticotropin releasing hormone receptor 2 [K04579]
  132547285: guanine nucleotide-binding protein G(i) subunit alpha-like [K04630]
  132557053: guanine nucleotide-binding protein G(i) subunit alpha [K04630]
  132564017: guanine nucleotide-binding protein G(s) subunit alpha [K04632]
  132554881: guanine nucleotide-binding protein subunit alpha-11 [K04635]
  132545933: activin receptor type-1-like isoform X1 [K04675; EC 2.7.11.30]
  132548285: motilin receptor [K05266]
  132546270: adiponectin [K07296]
  132545214: adiponectin receptor [K07297]
  132560498: serine\/threonine-protein kinase stk11-like [K07298; EC 2.7.11.1]
  132543952: cGMP-dependent protein kinase 1-like [K07376; EC 2.7.11.12]
  132551358: cGMP-dependent protein kinase 1-like [K07376; EC 2.7.11.12]
  132544906: adenylate cyclase 1 [K08041; EC 4.6.1.1]
  132559691: adenylate cyclase 2 [K08042; EC 4.6.1.1]
  132556038: adenylate cyclase 3 [K08043; EC 4.6.1.1]
  132560857: adenylate cyclase 6 [K08046; EC 4.6.1.1]
  132553151: adenylate cyclase 9 [K08049; EC 4.6.1.1]
  132548636: MFS transporter, MCT family, solute carrier family 16 (monocarboxylic acid transporters), member 10 [K08187]
  132551827: estrogen receptor alpha [K08550]
  132558631: DCC-interacting protein 13 alpha [K08733]
  132556795: signal transducer and activator of transcription 5A-like [K11224]
  132543023: uncharacterized protein LOC132543023 [K12323; EC 4.6.1.2]
  132544681: atrial natriuretic peptide receptor 1-like [K12323; EC 4.6.1.2]
  132548393: atrial natriuretic peptide receptor 1-like [K12323; EC 4.6.1.2]
  132553699: atrial natriuretic peptide receptor 1-like isoform X1 [K12323; EC 4.6.1.2]
  132554172: atrial natriuretic peptide receptor 1-like [K12323; EC 4.6.1.2]
  132554393: atrial natriuretic peptide receptor 1-like [K12323; EC 4.6.1.2]
  132557597: atrial natriuretic peptide receptor 1-like [K12323; EC 4.6.1.2]
  132557893: atrial natriuretic peptide receptor 2-like [K12323; EC 4.6.1.2]
  132559211: atrial natriuretic peptide receptor 1-like [K12323; EC 4.6.1.2]
  132561148: atrial natriuretic peptide receptor 1-like [K12323; EC 4.6.1.2]
  132545066: atrial natriuretic peptide receptor 2-like [K12324; EC 4.6.1.2]
  132545111: atrial natriuretic peptide receptor 1-like [K12324; EC 4.6.1.2]
  132545014: nitric-oxide synthase, brain [K13240; EC 1.14.13.39]
  132543345: bone morphogenetic protein receptor type-1B-like [K13578; EC 2.7.11.30]
  132558965: insulin-like growth factor 2 [K13769]
  132560996: solute carrier family 40 (iron-regulated transporter), member 1 [K14685]
  132544800: mothers against decapentaplegic homolog 5 [K16790]

This pathway is Hormone signaling - Ylistrum balloti (Ballot's saucer scallop).
KEGG pathway yba04081
Class: Environmental Information Processing > Signaling molecules and interaction
